# Caprolactam degradation - Serratia sarumanii
KEGG pathway ssar00930
Organism: Serratia sarumanii (Prokaryotes > Bacteria > Enterobacteria > Serratia)
Derived from the reference map by orthology, which does not show that the pathway is active here.
Only part of this genome's gene assignments is listed here.
Class: Metabolism > Xenobiotics biodegradation and metabolism

Reactions:
epsilon-Caprolactone => 6-Hydroxyhexanoic acid. epsilon-Caprolactone + H2O <=> 6-Hydroxyhexanoic acid (R03751, EC 3.1.1.17). Catalysed by gluconolactonase: SSARUM_003931.
5-Carboxy-2-pentenoyl-CoA => (3S)-3-Hydroxyadipyl-CoA. 5-Carboxy-2-pentenoyl-CoA + H2O <=> (3S)-3-Hydroxyadipyl-CoA (R06942, EC 4.2.1.17). Catalysed by enoyl-CoA hydratase: SSARUM_002992; 3-hydroxyacyl-CoA dehydrogenase / enoyl-CoA hydratase / 3-hydroxybutyryl-CoA epimerase: fadJ (SSARUM_003352); 3-hydroxyacyl-CoA dehydrogenase / enoyl-CoA hydratase / 3-hydroxybutyryl-CoA epimerase / enoyl-CoA isomerase: fadB (SSARUM_000218).
(3S)-3-Hydroxyadipyl-CoA => 3-Oxoadipyl-CoA. (3S)-3-Hydroxyadipyl-CoA + NAD+ <=> 3-Oxoadipyl-CoA + NADH + H+ (R06941, EC 1.1.1.35). Catalysed by 3-hydroxyacyl-CoA dehydrogenase / enoyl-CoA hydratase / 3-hydroxybutyryl-CoA epimerase: fadJ; 3-hydroxyacyl-CoA dehydrogenase / enoyl-CoA hydratase / 3-hydroxybutyryl-CoA epimerase / enoyl-CoA isomerase: fadB.
Cyclohexyl isocyanide => N-Cyclohexylformamide. N-Cyclohexylformamide <=> Cyclohexyl isocyanide + H2O (R05771, EC 4.2.1.103). Catalysed by cyclohexyl-isocyanide hydratase: SSARUM_001266.
